Organism: Paenibacillus larvae subsp. larvae DSM 25430. Proteins placed by automatic annotation (unreviewed entries).

Member: thymidylate synthase (EC 2.1.1.45). Genes: thyA (ERIC2_c36370, V9WBX9)
  dUMP + (6R)-5,10-methylene-5,6,7,8-tetrahydrofolate = 7,8-dihydrofolate + dTMP [RHEA:12104]

Pathway: dTTP biosynthesis (pyrimidine metabolism) in Paenibacillus larvae subsp. larvae DSM 25430.
